Organism: Danio rerio

Inferred computationally, by protein orthology, from the curated human pathway; names of forms and residue numbers follow that pathway's proteins.

Steps in order:

(1) CX3 complex formation
Reaction: RAD51C + XRCC3 → CX3 complex
Location: nucleoplasm
Where:
  CX3 complex = complex of RAD51C, XRCC3
References, PMID: 23149936, 11751635
Followed by: step 2

(2) CX3 complex binds D-loop structures
Reaction: D-Loop:p-MRN:p-S1981,Ac-K3016-ATM:KAT5:EXO1,DNA2:BLM,WRN:p-S990,Ac-K1249-BRIP1:p-BRCA1-C complex:PALB2:p-T3387-BRCA2:SEM1:p-T309-RAD51:RAD51AP1 + CX3 complex → D-Loop:p-MRN:p-S1981,Ac-K3016-ATM:KAT5:EXO1,DNA2:BLM,WRN:p-S990,Ac-K1249-BRIP1:p-BRCA1-C complex:PALB2:p-T3387-BRCA2:SEM1:p-T309-RAD51:RAD51AP1:CX3 complex
Location: nucleoplasm
Where:
  D-Loop:p-MRN:p-S1981,Ac-K3016-ATM:KAT5:EXO1,DNA2:BLM,WRN:p-S990,Ac-K1249-BRIP1:p-BRCA1-C complex:PALB2:p-T3387-BRCA2:SEM1:p-T309-RAD51:RAD51AP1 = complex of EXO1,DNA2:BLM,WRN, D-Loop, BRCA1-C complex:PALB2:p-T3387-BRCA2:SEM1:p-T309-RAD51:RAD51AP1, BCDX2 complex, phospho-brip1, p-MRN, kat5a, phospho-atm
  EXO1,DNA2:BLM,WRN = any of DNA2:BLM:TOP3A:RMI1:RMI2, DNA2:WRN
  DNA2:BLM:TOP3A:RMI1:RMI2 = complex of DNA2 homologue A0A8M9PSF9, BLM:TOP3A:RMI1:RMI2
  BLM:TOP3A:RMI1:RMI2 = complex of RMI2, Ghost homologue of BLM, TOP3A, RMI1
  DNA2:WRN = complex of DNA2 homologue A0A8M9PSF9, WRN
  BRCA1-C complex:PALB2:p-T3387-BRCA2:SEM1:p-T309-RAD51:RAD51AP1 = complex of Ghost homologue of PALB2, SEM1:p-T3387-BRCA2:p-T309-RAD51 complex, BRCA1-C complex, rad51ap1
  SEM1:p-T3387-BRCA2:p-T309-RAD51 complex = complex of 6 phospho-rad51, p-T3387-BRCA2:SEM1
  phospho-rad51: with O-phospho-L-threonine at 309
  p-T3387-BRCA2:SEM1 = complex of phospho-brca2, Ghost homologue of SEM1
  phospho-brca2: with O-phospho-L-threonine at 3387
  BRCA1-C complex = complex of p-S327,T847,T859-RBBP8 homotetramer, Ghost homologue of p-5S-BRCA1:p-2T-BARD1
  p-S327,T847,T859-RBBP8 homotetramer = complex of 4 phospho-rbbp8 {O-phospho-L-serine at 327, O-phospho-L-threonine at 847, O-phospho-L-threonine at 859}
  BCDX2 complex = complex of RAD51B, RAD51D, RAD51C, XRCC2
  phospho-brip1: with O-phospho-L-serine at 990, N6-acetyl-L-lysine at 1249
  p-MRN = complex of phospho-nbn, RAD50, MRE11A
  phospho-nbn: with O-phospho-L-serine at 343
  phospho-atm: with O-phospho-L-serine at 1981, N6-acetyl-L-lysine at 3016
  D-Loop:p-MRN:p-S1981,Ac-K3016-ATM:KAT5:EXO1,DNA2:BLM,WRN:p-S990,Ac-K1249-BRIP1:p-BRCA1-C complex:PALB2:p-T3387-BRCA2:SEM1:p-T309-RAD51:RAD51AP1:CX3 complex = complex of D-Loop:p-MRN:p-S1981,Ac-K3016-ATM:KAT5:EXO1,DNA2:BLM,WRN:p-S990,Ac-K1249-BRIP1:p-BRCA1-C complex:PALB2:p-T3387-BRCA2:SEM1:p-T309-RAD51:RAD51AP1, CX3 complex
References, PMID: 24141787, 14716019, 11459987, 20207730, 23149936, 11751635, 17114795
Leads on, in another pathway, to: D-loop extension by DNA polymerases

Members (sub-pathways included) (20): A0A0R4IT14, A0A8M9PSF9, atm, brca2, brip1, kat5a, mre11a, nbn, rad50, rad51, rad51ap1, rad51b, rad51c, rad51d, rbbp8, rmi1, rmi2, top3a, xrcc2, xrcc3

These steps make up the pathway: Homologous DNA Pairing and Strand Exchange
Reactome R-DRE-5693579

Part of: HDR through Homologous Recombination (HRR)
Child pathways:
- Presynaptic phase of homologous DNA pairing and strand exchange

References, PMID: 12912992, 17996710, 24141787, 9880493, 19369211, 17996711, 23149936, 20965415, 20871615, 19268590, 20871616, 12205100